Gut microbiome atlas model msp_0291: Nicotinate and nicotinamide metabolism
Organism: unclassified Ruminococcaceae (metagenomic species pangenome msp_0291)
15 reactions.
The model file names no subsystems; reactions are grouped by the subsystem or pathway that their identifiers have in BiGG, VMH, KEGG or MetaCyc, so a group may be only a fragment of its pathway.

1. ATP:NAD+ 2'-phosphotransferase (rxn00077), EC 2.7.1.23
   ATP + NAD => NADP + ADP  (cytosol)

2. ATP:nicotinamide-nucleotide adenylyltransferase (rxn00105), EC 2.7.7.1, 2.7.7.18
   ATP + Nicotinamide ribonucleotide <=> NAD + PPi  (cytosol)

3. L-aspartate oxidase (rxn00338), EC 1.4.3.16
   O2 + L-Aspartate => H2O2 + H+ + Iminoaspartate  (cytosol)

4. 2,3-Dimethylmalate pyruvate-lyase (rxn00987), EC 4.1.3.32
   2,3-Dimethylmalate => Pyruvate + Propionate  (cytosol)

5. Nicotinamide-D-ribonucleotide amidohydrolase (rxn01669), EC 3.5.1.42
   H2O + Nicotinamide ribonucleotide => NH3 + Nicotinate ribonucleotide  (cytosol)

6. Nicotinate D-ribonucleotide:pyrophosphate phosphoribosyltransferase (rxn01265), EC 2.4.2.11
   PPi + Nicotinate ribonucleotide <=> H+ + PRPP + Niacin  (cytosol)

7. Nicotinate D-ribonucleoside:orthophosphate ribosyltransferase (rxn01647), EC 2.4.2.1
   Phosphate + Nicotinate D-ribonucleoside <=> Niacin + Ribose 1-phosphate  (cytosol)

8. N-Ribosylnicotinamide:orthophosphate ribosyltransferase (rxn01646), EC 2.4.2.1
   Phosphate + N-Ribosylnicotinamide <=> Nicotinamide + Ribose 1-phosphate  (cytosol)

9. ATP:nicotinamide-nucleotide adenylyltransferase (rxn02155), EC 2.7.7.1, 2.7.7.18
   ATP + Nicotinate ribonucleotide <=> PPi + Deamido-NAD  (cytosol)

10. Deamido-NAD+:L-glutamine amido-ligase (AMP-forming) (rxn00190), EC 6.3.5.1
   H2O + ATP + L-Glutamine + Deamido-NAD => NAD + PPi + AMP + L-Glutamate  (cytosol)

11. Nicotinate D-ribonucleotide phosphohydrolase (rxn02400), EC 3.1.3.5
   H2O + Nicotinate ribonucleotide => Phosphate + H+ + Nicotinate D-ribonucleoside  (cytosol)

12. Nicotinamide ribonucleotide phosphohydrolase (rxn01670), EC 3.1.3.5
   H2O + Nicotinamide ribonucleotide => Phosphate + H+ + N-Ribosylnicotinamide  (cytosol)

13. N-Ribosylnicotinamide ribohydrolase (rxn00942), EC 3.2.2.1
   H2O + N-Ribosylnicotinamide => H+ + D-Ribose + Nicotinamide  (cytosol)

14. L-aspartate:NADP+ oxidoreductase (deaminating) (rxn05117), EC 1.4.1.21
   NADP + L-Aspartate => NADPH + 2 H+ + Iminoaspartate  (cytosol)

15. L-aspartate:NAD+ oxidoreductase (deaminating) (rxn05119), EC 1.4.1.21
   NAD + L-Aspartate => NADH + 2 H+ + Iminoaspartate  (cytosol)